Protein modification > targeting peptide maturation
Aegilops tauschii, MapMan bin assignment (PLAZA 5.0)

Identifier: 18.11
Parent bin: Protein modification
Child terms with annotated genes: Protein modification > targeting peptide maturation > endomembrane system (26); Protein modification > targeting peptide maturation > mitochondrion (18); Protein modification > targeting peptide maturation > plastid (11)

Protein modification > targeting peptide maturation > endomembrane system (26):
AET0Gv20017300, AET1Gv20583300, AET2Gv20713900, AET3Gv20077000, AET3Gv20191700, AET3Gv20426800, AET3Gv20579000, AET3Gv20796700, AET3Gv20936500, AET3Gv21137300, AET3Gv21171100, AET3Gv21182100, AET4Gv20017800, AET4Gv20158900, AET5Gv20829900, AET5Gv21055600, AET6Gv20123700, AET6Gv20746200, AET6Gv20817000, AET6Gv20822500, AET6Gv20980800, AET7Gv20006800, AET7Gv20007300, AET7Gv20316900, AET7Gv20677700,
AET7Gv21361400

Protein modification > targeting peptide maturation > mitochondrion (18):
- AET0Gv20008600
- AET1Gv20238500
- AET1Gv20822800
- AET2Gv20105800
- AET2Gv20768600
- AET2Gv20768800
- AET3Gv20236300
- AET3Gv20611600
- AET3Gv20665700
- AET3Gv21212900
- AET4Gv20616500
- AET4Gv20747900
- AET5Gv20239800
- AET5Gv20943800
- AET6Gv20049200
- AET6Gv20479600
- AET6Gv20773400
- AET7Gv21076400

Protein modification > targeting peptide maturation > plastid (11):
AET7Gv20963600, AET5Gv20829400, AET0Gv20133900, AET3Gv20121800, AET5Gv20997100, AET2Gv20250400, AET3Gv20588100, AET5Gv20928900, AET7Gv20560500, AET7Gv21292000, AET7Gv21181000
